A0A0G2KB15
Organism: Rattus norvegicus (translated from human by orthology)
Identifier: A0A0G2KB15

Regulation collected from pathway and interaction resources:
- Binding partners, no direction known: Cftr [HINT, IntAct; PMID 26618866, 29924966]; Cul2 [HINT, SPIKE; PMID 20562859, 33961781]; Nudcd3 [HINT, Lit-BM-17, SPIKE; PMID 20562859, 25036637]; Usp7 [SPIKE; PMID 20562859]